Organism: Beta vulgaris
Source: MapMan bin assignment (PLAZA 5.0)

Genes assigned to this bin (1):
- EL10Ac4g09016

MapMan bin: Protein translocation > nucleus > nucleocytoplasmic transport > cargo receptor activities > transport karyopherin (XPO4)
Identifier: 23.5.1.2.12
Parent bin: Protein translocation > nucleus > nucleocytoplasmic transport > cargo receptor activities
